Halomonas_stevensii_CORRECTED (javiersolerasanchez/TFG_MicrobialCommunity): Glycolysis / Gluconeogenesis
Organism: Vreelandella stevensii
20 reactions and 31 genes.
The model file names no subsystems; reactions are grouped by the subsystem or pathway that their identifiers have in BiGG, VMH, KEGG or MetaCyc, so a group may be only a fragment of its pathway.

- Glucose-1-phosphate <-> D-glucose-6-phosphate in the cytosol_0. alpha-D-Glucose 1-phosphate 1,6-phosphomutase (EC 5.4.2.2, 5.4.2.5), encoded by fig|1177117.3.peg.108.
- D-glucose-6-phosphate <-> beta-D-Glucose 6-phosphate in the cytosol_0. alpha-D-Glucose 6-phosphate ketol-isomerase (EC 5.1.3.15, 5.3.1.9), encoded by fig|1177117.3.peg.147 or fig|1177117.3.peg.110 or fig|1177117.3.peg.979.
- ATP + beta-D-Glucose <-> ADP + beta-D-Glucose 6-phosphate in the cytosol_0. ATP:D-glucose 6-phosphotransferase (EC 2.7.1.1, 2.7.1.2), encoded by fig|1177117.3.peg.943.
- beta-D-Glucose 6-phosphate <-> D-fructose-6-phosphate in the cytosol_0. beta-D-Glucose 6-phosphate ketol-isomerase (EC 5.3.1.9), encoded by fig|1177117.3.peg.147 or fig|1177117.3.peg.110 or fig|1177117.3.peg.979.
- ATP + Oxaloacetate + H+ -> ADP + CO2 + Phosphoenolpyruvate in the cytosol_0. ATP:oxaloacetate carboxy-lyase (transphosphorylating) (EC 4.1.1.49), encoded by fig|1177117.3.peg.45.
- 2-Phospho-D-glycerate <-> H2O + Phosphoenolpyruvate in the cytosol_0. 2-Phospho-D-glycerate hydro-lyase (EC 4.2.1.11), encoded by fig|1177117.3.peg.1586.
- ATP + Pyruvate <-> ADP + Phosphoenolpyruvate in the cytosol_0. ATP:pyruvate O2-phosphotransferase (EC 2.7.1.40), encoded by fig|1177117.3.peg.973 or fig|1177117.3.peg.2985.
- NAD + L-Lactate <-> NADH + Pyruvate + H+ in the cytosol_0. (S)-Lactate:NAD+ oxidoreductase (EC 1.1.1.27), encoded by fig|1177117.3.peg.2437.
- Pyruvate + TPP + H+ -> CO2 + 2-Hydroxyethyl-ThPP in the cytosol_0. pyruvate:thiamin diphosphate acetaldehydetransferase (EC 1.2.4.1, 2.2.1.6, 4.1.1.1), encoded by fig|1177117.3.peg.2816 and fig|1177117.3.peg.2817.
- Lipoamide + 2-Hydroxyethyl-ThPP <-> TPP + S-Acetyldihydrolipoamide in the cytosol_0. 2-(alpha-Hydroxyethyl)thiamine diphosphate:lipoamide (EC 1.2.4.1), encoded by fig|1177117.3.peg.2930.
- Acetyl-CoA + Dihydrolipoamide <-> CoA + S-Acetyldihydrolipoamide in the cytosol_0. acetyl-CoA:enzyme N6-(dihydrolipoyl)lysine S-acetyltransferase (EC 2.3.1.12), encoded by fig|1177117.3.peg.2931.
- 2-Phospho-D-glycerate <-> 3-Phosphoglycerate in the cytosol_0. 2-Phospho-D-glycerate 2,3-phosphomutase (EC 5.4.2.1, 5.4.2.11, 5.4.2.12), encoded by fig|1177117.3.peg.2397.
- ATP + H+ + 3-Phosphoglycerate <-> ADP + 1,3-Bisphospho-D-glycerate in the cytosol_0. ATP:3-phospho-D-glycerate 1-phosphotransferase (EC 2.7.2.3), encoded by fig|1177117.3.peg.2413.
- NAD + Phosphate + Glyceraldehyde3-phosphate <-> NADH + 1,3-Bisphospho-D-glycerate in the cytosol_0. D-Glyceraldehyde-3-phosphate:NAD+ oxidoreductase(phosphorylating) (EC 1.2.1.12, 1.2.1.59), encoded by fig|1177117.3.peg.1063 or fig|1177117.3.peg.972.
- 1,3-Bisphospho-D-glycerate [cytosol_0] <-> H+ [cytosol_0] + DPG [cytosol]. Reaction Added from: gene association: original name:3-Phospho-D-glyceroyl phosphate 2,3-phosphomutase added from:Halomonas_stevensii_SEED_model (EC 5.4.2.1, 5.4.2.4), no gene assigned.
- NADPH + 1,3-Bisphospho-D-glycerate <-> NADP + Phosphate + Glyceraldehyde3-phosphate in the cytosol_0. D-Glyceraldehyde-3-phosphate:NADP+ oxidoreductase(phosphorylating) (EC 1.2.1.13, 1.2.1.59), encoded by fig|1177117.3.peg.830.
- Glyceraldehyde3-phosphate <-> Glycerone-phosphate in the cytosol_0. D-Glyceraldehyde-3-phosphate ketol-isomerase (EC 5.3.1.1), encoded by fig|1177117.3.peg.2011.
- NAD + Ethanol <-> NADH + H+ + Acetaldehyde in the cytosol_0. Ethanol:NAD+ oxidoreductase (EC 1.1.1.1, 1.1.1.71), encoded by fig|1177117.3.peg.3226 or fig|1177117.3.peg.2267 or fig|1177117.3.peg.3164 or fig|1177117.3.peg.3003 or fig|1177117.3.peg.3241.
- H2O + NAD + Acetaldehyde -> NADH + Acetate + 2 H+ in the cytosol_0. Acetaldehyde:NAD+ oxidoreductase (EC 1.2.1.3, 1.2.1.5), encoded by fig|1177117.3.peg.2246 or fig|1177117.3.peg.3057 or fig|1177117.3.peg.3002 or fig|1177117.3.peg.1965.
- ATP + CoA + Acetate + H+ <-> PPi + AMP + Acetyl-CoA in the cytosol_0. Acetate:CoA ligase (AMP-forming) (EC 6.2.1.1), encoded by fig|1177117.3.peg.623 or fig|1177117.3.peg.2938.

Genes: fig|1177117.3.peg.623, fig|1177117.3.peg.2938, fig|1177117.3.peg.108, fig|1177117.3.peg.2931, fig|1177117.3.peg.2930, fig|1177117.3.peg.45, fig|1177117.3.peg.1586, fig|1177117.3.peg.2413, fig|1177117.3.peg.1063, fig|1177117.3.peg.972, fig|1177117.3.peg.2816, fig|1177117.3.peg.2817, fig|1177117.3.peg.830, fig|1177117.3.peg.2437, fig|1177117.3.peg.2397, fig|1177117.3.peg.3226, fig|1177117.3.peg.2267, fig|1177117.3.peg.3164, fig|1177117.3.peg.3003, fig|1177117.3.peg.3241, fig|1177117.3.peg.2011, fig|1177117.3.peg.973, fig|1177117.3.peg.2985, fig|1177117.3.peg.943, fig|1177117.3.peg.147, fig|1177117.3.peg.110, fig|1177117.3.peg.979, fig|1177117.3.peg.2246, fig|1177117.3.peg.3057, fig|1177117.3.peg.3002, fig|1177117.3.peg.1965